Organism: Zea mays
Source: MapMan bin assignment (MapMan store resource 537)

Complex (4):
- LOC100193941 (FKBP12-interacting protein of 37 kDa)
- LOC100281493 (N6-adenosine-methyltransferase MT-A70-like protein)
- LOC109942741 (N6-adenosine-methyltransferase non-catalytic subunit MTB)
- LOC100274006 (uncharacterized LOC100274006)

E3 ubiquitin ligase (2):
LOC100274384 LOC100274553

MapMan bin: RNA processing > RNA modification > mRNA methylation > adenosine N6-methylation
Identifier: 16.2.5.1
Parent bin: RNA processing > RNA modification > mRNA methylation
Child terms with annotated genes: RNA processing > RNA modification > mRNA methylation > adenosine N6-methylation > adenosine N6-methyltransferase complex (4); RNA processing > RNA modification > mRNA methylation > adenosine N6-methylation > E3 ubiquitin ligase (HAKAI) (2)
